# Hippo signaling pathway - fly - Austrofundulus limnaeus (annual killifish)
KEGG pathway alim04391
Organism: Austrofundulus limnaeus (annual killifish) (Eukaryotes > Animals > Fishes > other Teleostei)
Derived from the reference map by orthology, which does not show that the pathway is active here.
Class: Environmental Information Processing > Signal transduction

Hippo signaling is an evolutionarily conserved signaling pathway that controls organ size during development from flies to humans. The core of the drosophila pathway is a kinase cascade consisting of four proteins including Hippo, Salvador, Warts and Mats. Upon activation by stimuli such as high cell density in cell culture, the Hippo pathway kinase cascade phosphorylates and inhibits the transcriptional co-activator Yorkie, thereby promoting cell apoptosis and restricting organ size overgrowth. When the Hippo pathway is inactivated, Yorkie translocates into the nucleus to bind to transcriptional factors to promote cell growth and proliferation.

Interactions and regulation (reference wiring, genes placed by orthology):
* fjx1 inhibits dchs2/106520553 [DCHS1_2].
* llgl1/llgl2 inhibits prkci/106533834 [PRKCI].
* prkci/106533834 [PRKCI] indirectly activates 106522268 [RASSF2_4]/106537194 [RASSF2_4].
* 106522268 [RASSF2_4]/106537194 [RASSF2_4] inhibits stk3.
* stk3 activates lats2/lats1 by phosphorylation.
* lats2/lats1 inhibits yap1/106514083 [YAP1] by phosphorylation.
* actb1/106531475 [ACTB_G1]/106535353 [ACTB_G1] indirectly inhibits lats2/lats1.
* tp63/106526210 [TP63] activates stk3.
* mapk10/mapk9/mapk8a indirectly inhibits lats2/lats1.
* nf2a binds wwc1.
* nf2a activates sav1/106517965 [SAV1].
* wwc1 activates sav1/106517965 [SAV1].
* The complex of yap1/106514083 [YAP1] + tead3b group (tead3b, tead1b, tead1a, tead4, 106533773 [TEAD]) induces expression of ccne1/ccne2, myc/mych/106531183 [MYC], wwc1, fjx1, 106537048 [CRB] and wnt1.
* 106537048 [CRB] binds 106537048 [CRB].
* limd1a/ajuba/wtip inhibits sav1/106517965 [SAV1] and lats2/lats1.
* llgl1/llgl2 indirectly inhibits yap1/106514083 [YAP1].
* The complex of tshz3b group (tshz3b, tshz1, tshz3a, tshz2, 106518151 [TSHZ]) + yap1/106514083 [YAP1] induces expression of myc/mych/106531183 [MYC].

Genes:
* wnt1 (106524809): proto-oncogene Wnt-1 [K03209]
* ppp2r1bb (106515438): serine/threonine-protein phosphatase 2A 65 kDa regulatory subunit A beta isoform [K03456]
* pard3 (106521108): partitioning defective protein 3 [K04237]
* 106534000: partitioning defective protein 3 [K04237]
* ppp2r2d (106513328): serine/threonine-protein phosphatase 2A 55 kDa regulatory subunit B delta isoform [K04354]
* ppp2r2ab (106513562): serine/threonine-protein phosphatase 2A 55 kDa regulatory subunit B alpha isoform-like [K04354]
* 106516650: serine/threonine-protein phosphatase 2A 55 kDa regulatory subunit B gamma isoform [K04354]
* ppp2r2aa (106520125): serine/threonine-protein phosphatase 2A 55 kDa regulatory subunit B alpha isoform isoform X1 [K04354]
* 106521910: serine/threonine-protein phosphatase 2A 55 kDa regulatory subunit B beta isoform isoform X1 [K04354]
* ppp2r2ca (106531115): serine/threonine-protein phosphatase 2A 55 kDa regulatory subunit B gamma isoform-like [K04354]
* myc (106525658): myc proto-oncogene protein [K04377]
* mych (106529105): transcriptional regulator Myc-2-like [K04377]
* 106531183: transcriptional regulator Myc-B-like [K04377]
* 106511248: serine/threonine-protein phosphatase 2A catalytic subunit beta isoform isoform X1 [K04382; EC 3.1.3.16]
* 106517765: serine/threonine-protein phosphatase 2A catalytic subunit beta isoform-like [K04382; EC 3.1.3.16]
* ppp2cab (106524565): serine/threonine-protein phosphatase 2A catalytic subunit alpha isoform [K04382; EC 3.1.3.16]
* stk3 (106518168): serine/threonine-protein kinase 3 [K04412]
* mapk10 (106516220): mitogen-activated protein kinase 10 isoform X1 [K04440; EC 2.7.11.24]
* mapk9 (106517558): mitogen-activated protein kinase 9-like isoform X1 [K04440; EC 2.7.11.24]
* mapk8a (106524736): mitogen-activated protein kinase 8 [K04440; EC 2.7.11.24]
* smad1 (106517105): mothers against decapentaplegic homolog 1 [K04676]
* rereb (106516036): arginine-glutamic acid dipeptide repeats protein-like [K05628]
* rerea (106526004): arginine-glutamic acid dipeptide repeats protein isoform X1 [K05628]
* actb1 (106519625): actin, cytoplasmic 2 [K05692]
* 106531475: actin, cytoplasmic 1-like [K05692]
* 106535353: actin, cytoplasmic 1 [K05692]
* prkci (106516853): protein kinase C iota type [K06069; EC 2.7.11.13]
* 106533834: protein kinase C iota type isoform X1 [K06069; EC 2.7.11.13]
* 106534559: MAGUK p55 subfamily member 5-A-like [K06091]
* pard6gb (106515848): partitioning defective 6 homolog gamma-like [K06093]
* pard6a (106523998): partitioning defective 6 homolog alpha-like isoform X1 [K06093]
* pard6b (106532187): partitioning defective 6 homolog beta [K06093]
* llgl1 (106516505): lethal(2) giant larvae protein [K06094]
* llgl2 (106518997): lethal(2) giant larvae protein [K06094]
* mpdz (106514841): multiple PDZ domain protein [K06095]
* si:dkey-92j12.5 (106515202): multiple PDZ domain protein [K06095]
* ccne1 (106516743): G1/S-specific cyclin-E1 [K06626]
* ccne2 (106524900): G1/S-specific cyclin-E2 isoform X1 [K06626]
* 106514623: 14-3-3 protein epsilon [K06630]
* ywhae1 (106532737): 14-3-3 protein epsilon-like [K06630]
* lats2 (106532445): serine/threonine-protein kinase LATS2 [K08791; EC 2.7.11.1]
* lats1 (106534791): serine/threonine-protein kinase LATS1 [K08791; EC 2.7.11.1]
* csnk1e (106533449): casein kinase I isoform epsilon isoform X1 [K08960; EC 2.7.11.1]
* 106537235: casein kinase I isoform epsilon-like isoform X1 [K08960; EC 2.7.11.1]
* tshz3b (106516748): teashirt homolog 3 [K09236]
* tshz1 (106517886): teashirt homolog 1 [K09236]
* 106518151: teashirt homolog 1-like [K09236]
* tshz3a (106523194): teashirt homolog 3-like [K09236]
* tshz2 (106528503): teashirt homolog 2 [K09236]
* tead3b (106518291): transcriptional enhancer factor TEF-5 isoform X1 [K09448]
* tead1b (106531201): transcriptional enhancer factor TEF-1 isoform X1 [K09448]
* 106533773: transcriptional enhancer factor TEF-5-like [K09448]
* tead1a (106535837): transcriptional enhancer factor TEF-1-like [K09448]
* tead4 (106536366): transcriptional enhancer factor TEF-3 isoform X1 [K09448]
* 106522268: ras association domain-containing protein 4-like [K09851]
* 106537194: ras association domain-containing protein 4-like [K09851]
* 106526210: tumor protein 63-like [K10149]
* tp63 (106528006): tumor protein 63 isoform X1 [K10149]
* dlg1 (106524105): disks large homolog 1 isoform X1 [K12076]
* 106531552: disks large homolog 1-like [K12076]
* 106532721: disks large homolog 1-like [K12076]
* dlg3 (106535784): disks large homolog 3 isoform X1 [K12076]
* scrib (106534128): protein scribble homolog [K16175]
* ywhaz (106518159): 14-3-3 protein zeta/delta [K16197]
* ywhaq (106521561): 14-3-3 protein theta [K16197]
* 106523124: 14-3-3 protein beta/alpha-1 [K16197]
* ywhaba (106528727): 14-3-3 protein beta/alpha-A-like [K16197]
* 106534502: 14-3-3 protein zeta-like [K16197]
* dchs2 (106519614): LOW QUALITY PROTEIN: protocadherin-23 [K16507]
* 106520553: protocadherin-16-like [K16507]
* lix1l (106518156): LIX1-like protein [K16673]
* fjx1 (106515642): four-jointed box protein 1 [K16674]
* zdhhc14 (106519620): probable palmitoyltransferase ZDHHC14 [K16675; EC 2.3.1.225]
* zdhhc18a (106524151): palmitoyltransferase ZDHHC18 [K16675; EC 2.3.1.225]
* zdhhc14 (106530773): probable palmitoyltransferase ZDHHC14 isoform X1 [K16675; EC 2.3.1.225]
* limd1b (106520843): LIM domain-containing protein 1-like [K16676]
* lpp (106530391): lipoma-preferred partner homolog [K16676]
* 106537048: protein crumbs homolog 2-like [K16681]
* limd1a (106527900): LIM domain-containing protein 1 [K16682]
* ajuba (106536000): LIM domain-containing protein ajuba-like [K16682]
* wtip (106536369): Wilms tumor protein 1-interacting protein homolog [K16682]
* nf2a (106519444): merlin isoform X1 [K16684]
* wwc1 (106532400): protein KIBRA [K16685]
* sav1 (106511144): scaffold protein salvador [K16686]
* 106517965: scaffold protein salvador [K16686]
* 106514083: transcriptional coactivator YAP1 [K16687]
* yap1 (106520596): transcriptional coactivator YAP1 [K16687]
* dlg5a (106515341): discs large protein 5 [K24050]
* 106517020: discs large protein 5 [K24050]
